Organism: Rosa chinensis

Inferred computationally, by protein orthology, from the curated rice pathway; names of forms and residue numbers follow that pathway's proteins.

Steps in order:

Step 1. GA53+O2+alpha-ketoglutarate->GA44+CO2+succinate
GA53 + O2 + 2OG => GA44 + CO2 + SUCCA
Takes place in: cytosol
Enzyme or catalyst: gibberellin 20-oxidase, gibberellin 2-beta-dioxygenase activity (EC 1.14.11.13)
Where:
  GA53 = gibberellin A53
  2OG = 2-oxoglutarate(2-)
  GA44 = gibberellin A44
  SUCCA = succinate(2-)
  gibberellin 20-oxidase = any of Homologues of gibberellin 2-beta-dioxygenase 7 (LOC_OS07G01340.1), LOC112189882
  Homologues of gibberellin 2-beta-dioxygenase 7 (LOC_OS07G01340.1) = any of LOC112201809, LOC112203650
Next: step 2

Step 2. GA44+alpha-ketoglutarate+O2->GA19+succinate+CO2
GA44 + O2 + 2OG => GA19 + CO2 + SUCCA
Takes place in: cytosol
Enzyme or catalyst: gibberellin 20-oxidase, gibberellin 2-beta-dioxygenase activity (EC 1.14.11.13)
Where:
  GA19 = gibberellin A19
Next: step 4, step 3

Step 3. GA19+O2+alpha-ketoglutarate->GA20+CO2+succinate
GA19 + O2 + 2OG => GA20 + CO2 + SUCCA
Takes place in: cytosol
Where:
  GA20 = gibberellin A20

Step 4. GA19+O2+alpha-ketoglutarate->GA17+succinate+CO2
GA19 + O2 + 2OG => GA17 + CO2 + SUCCA
Takes place in: cytosol
Enzyme or catalyst: gibberellin 20-oxidase, gibberellin 2-beta-dioxygenase activity (EC 1.14.11.13)
Where:
  GA17 = gibberellin A17

Genes (3): LOC112189882, LOC112201809, LOC112203650

Name of the pathway: Gibberellin biosynthesis III (early C-13 hydroxylation)
Plant Reactome R-RCH-1119294; GO: gibberellin biosynthetic process (GO:0009686)

Part of: Hormone signaling, transport, and metabolism